Organism: Arabidopsis thaliana
Source: MapMan bin assignment (MapMan store resource 532)

Genes assigned to this bin (1):
- AT3G25660 (Amidase family protein)

MapMan bin: Protein biosynthesis > aminoacyl-tRNA synthetase activities > glutamyl-tRNA-dependent amidotransferase complex > component GatA
Identifier: 17.2.8.1
Parent bin: Protein biosynthesis > aminoacyl-tRNA synthetase activities > glutamyl-tRNA-dependent amidotransferase complex
